Gene set: KEGG_ANKYRIN
Species: Populus trichocarpa
Database: PlantGSEA
Description: ankyrin

Genes (1):
Potri.013G062000
